Streptococcus thermophilus isolate STH_CIRM_16

Carbohydrate-active enzymes of this genome, by CAZy family (locus or protein name [GenBank protein]).
Taxonomy ID: 1308
Lineage: cellular organisms; Bacteria; Bacillati; Bacillota; Bacilli; Lactobacillales; Streptococcaceae; Streptococcus
Glycoside Hydrolases (GH) in 15 proteins; GlycosylTransferases (GT) in 35 proteins; Carbohydrate Esterases (CE) in 3 proteins; Carbohydrate-Binding Modules (CBM) in 6 proteins

GH2
  STHERMO_1449 (LacZ) [CAD0120159.1]
GH13
  STHERMO_1084 (fragment) [CAD0119794.1]
  STHERMO_1082 (fragment) [CAD0119792.1]
  STHERMO_1588 (AmyS) [CAD0120298.1]
GH23
  STHERMO_0806 (PvaA) [CAD0119516.1]
GH25
  STHERMO_0746 [CAD0119456.1]
  STHERMO_1098 (fragment) [CAD0119808.1]
GH32
  STHERMO_1799 (ScrB) [CAD0120509.1]
GH66
  STHERMO_0180 (fragment) [CAD0118891.1]
GH73
  STHERMO_0143 [CAD0118856.1]
  STHERMO_0534 (MuR) [CAD0119244.1]
  STHERMO_0920 [CAD0119630.1]
GH77
  STHERMO_1067 (MalQ) [CAD0119777.1]
GHnc
  STHERMO_2085 [CAD0120794.1]
GT1
  STHERMO_1154 [CAD0119864.1]
  STHERMO_1153 [CAD0119863.1]
GT2
  STHERMO_1526 (CsbB) [CAD0120236.1]
  STHERMO_1520 [CAD0120230.1]
  STHERMO_1151 (fragment) [CAD0119861.1]
  STHERMO_1149 (fragment) [CAD0119859.1]
  STHERMO_1516 [CAD0120226.1]
  STHERMO_1521 (fragment) [CAD0120231.1]
  STHERMO_1523 [CAD0120233.1]
  STHERMO_1522 (fragment) [CAD0120232.1]
  STHERMO_1148 (fragment) [CAD0119858.1]
GT2+GT8
  STHERMO_1443 (GlyA) [CAD0120153.1]
GT4
  STHERMO_1138 (EpS) [CAD0119848.1]
  STHERMO_0613 (DgS) [CAD0119323.1]
  STHERMO_1147 (EpS) (fragment) [CAD0119857.1]
  STHERMO_1682 (fragment) [CAD0120392.1]
  STHERMO_0448 (GtfA) [CAD0119158.1]
  STHERMO_0614 [CAD0119324.1]
  STHERMO_1146 (fragment) [CAD0119856.1]
  STHERMO_1513 [CAD0120223.1]
  STHERMO_1157 (fragment) [CAD0119867.1]
  STHERMO_1517 [CAD0120227.1]
GT8
  STHERMO_0449 (GtfB) [CAD0119159.1]
  STHERMO_1683 (fragment) [CAD0120393.1]
GT11
  STHERMO_1143 (EpS) [CAD0119853.1]
GT14
  STHERMO_1137 (EpsK) (fragment) [CAD0119847.1]
GT28
  STHERMO_0781 (MurG) [CAD0119491.1]
GT32
  STHERMO_1144 [CAD0119854.1]
GT51
  STHERMO_0250 [CAD0118961.1]
  STHERMO_1947 [CAD0120656.1]
  STHERMO_0265 (PonA) [CAD0118976.1]
GT119
  STHERMO_0524 (FtsW) [CAD0119234.1]
  STHERMO_1283 [CAD0119993.1]
GTnc
  STHERMO_1518 [CAD0120228.1]
CE4
  STHERMO_1612 (fragment) [CAD0120322.1]
  STHERMO_1613 (fragment) [CAD0120323.1]
CE9
  STHERMO_0539 (ManD) [CAD0119249.1]
CBM48
  STHERMO_1086 (fragment) [CAD0119796.1]
CBM48+GH13
  STHERMO_1085 (fragment) [CAD0119795.1]
CBM50
  STHERMO_0477 [CAD0119187.1]
  STHERMO_2086 [CAD0120795.1]
  STHERMO_0737 (fragment) [CAD0119447.1]
  STHERMO_1846 (fragment) [CAD0120556.1]